One subsystem of Gut microbiome atlas model msp_1219, a genome-scale metabolic model of Veillonella rogosae (metagenomic species pangenome msp_1219): 7 reactions.
The model file names no subsystems; reactions are grouped by the subsystem or pathway that their identifiers have in BiGG, VMH, KEGG or MetaCyc, so a group may be only a fragment of its pathway.

- ATP + 4-Methyl-5--2-hydroxyethyl-thiazole → ADP + 4-Methyl-5--2-phosphoethyl-thiazole in the cytosol. ATP:4-methyl-5-(2-hydroxyethyl)-thiazole 2-phosphotransferase (EC 2.7.1.50), no gene assigned.
- H+ + 4-Methyl-5--2-phosphoethyl-thiazole + 4-Amino-2-methyl-5-diphosphomethylpyrimidine ⇌ PPi + Thiamine phosphate in the cytosol. 2-Methyl-4-amino-5-hydroxymethylpyrimidine-diphosphate:4-methyl-5- (EC 2.5.1.3), no gene assigned.
- ATP + Thiamine phosphate ⇌ ADP + TPP in the cytosol. ATP:thiamin-phosphate phosphotransferase (EC 2.7.4.16), no gene assigned.
- H2O + TPP → Phosphate + H+ + Thiamine phosphate in the cytosol. Thiamin diphosphate phosphohydrolase (EC 3.6.1.15), no gene assigned.
- H2O + Thiamine phosphate → Phosphate + H+ + Thiamin in the cytosol. thiamin phosphatase, extracellular (EC 3.1.3.-, 3.1.3.2), no gene assigned.
- ATP + 4-Amino-5-phosphomethyl-2-methylpyrimidine ⇌ ADP + 4-Amino-2-methyl-5-diphosphomethylpyrimidine in the cytosol. ATP:4-amino-2-methyl-5-phosphomethylpyrimidine phosphotransferase (EC 2.7.4.7), no gene assigned.
- L-Cysteine + C15811 ⇌ L-Alanine + C15812 in the cytosol. L-cysteine:[ThiI] sulfurtransferase (EC 2.8.1.7), no gene assigned.

Subsystem: Thiamine metabolism